Phytoene biosynthesis in Homoserinimonas hongtaonis

Class: Carotenoid biosynthesis. Proteins placed by automatic annotation (unreviewed entries).

Other members. Genes: DF220_07750 (A0A2U1T3S0)
